Organism: Turneriella parva DSM 21527, genome GCF_000266885.1 (Spirochaetota); 16 of 23 orthologous groups of one pathway present.

- AroG1, 3-deoxy-D-arabino-heptulosonate 7-phosphate (DAHP) synthase (COG0722; EC 2.5.1.54): TURPA_RS09050 (WP_014802997.1, 359 aa), TURPA_RS20330 (WP_014805154.1, 350 aa)
  D-erythrose 4-phosphate + phosphoenolpyruvate + H2O = 7-phospho-2-dehydro-3-deoxy-D-arabino-heptonate + phosphate
- AroB, 3-dehydroquinate synthetase (COG0337; EC 4.2.3.4): TURPA_RS19540 (WP_014804996.1, 374 aa)
  7-phospho-2-dehydro-3-deoxy-D-arabino-heptonate = 3-dehydroquinate + phosphate
- AroQ, 3-dehydroquinate dehydratase (COG0757; EC 4.2.1.10): TURPA_RS19545 (WP_014804997.1, 141 aa)
  3-dehydroquinate = 3-dehydroshikimate + H2O
- AroE, Shikimate 5-dehydrogenase (COG0169; EC 1.1.1.25): TURPA_RS14635 (WP_014804079.1, 312 aa)
  shikimate + NADP(+) = 3-dehydroshikimate + NADPH + H(+)
- AroK, Shikimate kinase (COG0703; EC 2.7.1.71): TURPA_RS14630 (WP_014804078.1, 200 aa)
  shikimate + ATP = 3-phosphoshikimate + ADP + H(+)
- AroA, 5-enolpyruvylshikimate-3-phosphate synthase (COG0128; EC 2.5.1.19): TURPA_RS21990 (WP_053332199.1, 662 aa)
  3-phosphoshikimate + phosphoenolpyruvate = 5-O-(1-carboxyvinyl)-3-phosphoshikimate + phosphate
- AroC, Chorismate synthase (COG0082; EC 4.2.3.5): TURPA_RS04300 (WP_014802062.1, 368 aa)
  5-O-(1-carboxyvinyl)-3-phosphoshikimate = chorismate + phosphate
- PheA, Chorismate mutase (COG1605; EC 5.4.99.5): TURPA_RS19320 (WP_014804952.1, 358 aa)
  chorismate = prephenate
- PheA2, Prephenate dehydratase (COG0077; EC 4.2.1.51): TURPA_RS19320 (WP_014804952.1, 358 aa)
  prephenate + H(+) = 3-phenylpyruvate + CO2 + H2O
- TyrA, Prephenate dehydrogenase (COG0287; EC 1.3.1.12): TURPA_RS22355 (WP_014805021.1, 286 aa)
  prephenate + NAD(+) = 3-(4-hydroxyphenyl)pyruvate + CO2 + NADH
- TrpE, Anthranilate/para-aminobenzoate synthases component I (COG0147): TURPA_RS10935 (WP_014803368.1, 456 aa), TURPA_RS14955 (WP_169314425.1, 253 aa)
- PabA, Anthranilate/para-aminobenzoate synthase component II (glutamine amidotransferase) (COG0512): TURPA_RS10940 (WP_014803369.1, 197 aa)
- TrpD, Anthranilate phosphoribosyltransferase glycosyltransferase domain (COG0547; EC 2.4.2.18): TURPA_RS01795 (WP_014801571.1, 341 aa)
  N-(5-phospho-beta-D-ribosyl)anthranilate + diphosphate = 5-phospho-alpha-D-ribose 1-diphosphate + anthranilate
- TrpF, Phosphoribosylanthranilate isomerase (COG0135; EC 5.3.1.24): TURPA_RS11535 (WP_041948480.1, 224 aa)
  N-(5-phospho-beta-D-ribosyl)anthranilate = 1-(2-carboxyphenylamino)-1-deoxy-D-ribulose 5-phosphate
- TrpC, Indole-3-glycerol phosphate synthase (COG0134; EC 4.1.1.48): TURPA_RS02175 (WP_014801645.1, 277 aa)
  1-(2-carboxyphenylamino)-1-deoxy-D-ribulose 5-phosphate + H(+) = (1S,2R)-1-C-(indol-3-yl)glycerol 3-phosphate + CO2 + H2O
- TrpA, Tryptophan synthase alpha chain (COG0159; EC 4.2.1.20): TURPA_RS01235 (WP_014801463.1, 267 aa)
  (1S,2R)-1-C-(indol-3-yl)glycerol 3-phosphate + L-serine = D-glyceraldehyde 3-phosphate + L-tryptophan + H2O
Not found in this genome: AroGA (COG2876), AroG2 (COG3200), AroD (COG0710), AroK2 (COG1685), AroH (COG4401), TrpB (COG0133), TrpB2 (COG1350)

Pathway or system: Aromatic amino acid biosynthesis.
